L-cysteine biosynthesis in Marinobacter gudaonensis

Class: Amino-acid biosynthesis. Proteins placed by automatic annotation (unreviewed entries).

Sub-pathway: L-cysteine from L-serine
Step 2 of 2: cysteine synthase (EC 2.5.1.47). Genes: SAMN04488073_1879 (A0A1I6H092), SAMN04488073_2776 (A0A1I6HMG3)
  O-acetyl-L-serine + hydrogen sulfide = L-cysteine + acetate [RHEA:14829]
